One subsystem of Path2Models BMID000000141714, a genome-scale metabolic model of Anoxybacillus flavithermus (strain DSM 21510 / WK1): 9 reactions and 7 genes.
The model assigns no subsystems; reactions are grouped by the KEGG pathway of their KEGG reaction, so a group may be only a fragment of its pathway. Arrows are two-way because the pipeline did not curate directions.

reaction | equation | compartment | EC | gene rule | PMID
R07406 | 2 H(+) + (2S)-2-amino-3-oxo-4-(phosphonatooxy)butanoate ⇌ 3-ammonio-2-oxopropyl phosphate(1-) + CO(2) | intracellular | 1.1.1.262 | - | -
pyridoxine 5'-phosphate synthase | H(+) + 2 H2O + pyridoxine 5'-phosphate(2-) + phosphate ⇌ 3-ammonio-2-oxopropyl phosphate(1-) + 1-deoxy-D-xylulose 5-phosphate(2-) | intracellular | 2.6.99.2 | - | -
Pyridoxine 5-phosphate:oxygen oxidoreductase | dioxygen + pyridoxine 5'-phosphate(2-) ⇌ pyridoxal 5'-phosphate + hydrogen peroxide | intracellular | 1.4.3.5 | - | -
Pyridoxal 5-phosphate synthase | H(+) + pyridoxal 5'-phosphate + 3 H2O + L-glutamate + phosphate ⇌ D-ribulose 5-phosphate(2-) + L-glutamine zwitterion + D-glyceraldehyde 3-phosphate | intracellular | 4.3.3.6 | pdxT or pdxS | -
O-Phospho-4-hydroxy-L-threonine phospho-lyase (adding water) | H2O + 4-(phosphonooxy)-L-threonine ⇌ 4-hydroxy-L-threonine + phosphate | intracellular | 4.2.3.1 | thrC | -
O-Phospho-4-hydroxy-L-threonine:2-oxoglutarate aminotransferase | 2-oxoglutarate + 4-(phosphonooxy)-L-threonine ⇌ (R)-3-hydroxy-2-oxo-4-(phosphonatoooxy)butanoate + L-glutamate | intracellular | 2.6.1.52 | serC or MetaCyc_GHEO_2362_MONOMER | -
4-phospho-D-erythronate:NAD+ 2-oxidoreductase | H(+) + NADH(2-) + (R)-3-hydroxy-2-oxo-4-(phosphonatoooxy)butanoate ⇌ 4-O-phosphonato-D-erythronate(3-) + NAD(+) | intracellular | 1.1.1.290 | MetaCyc_GHEO_1130_MONOMER | -
D-erythrose 4-phosphate:NAD+ oxidoreductase | H2O + D-erythrose 4-phosphate(2-) + NAD(+) ⇌ 2 H(+) + NADH(2-) + 4-O-phosphonato-D-erythronate(3-) | intracellular | 1.2.1.72 | MetaCyc_GHEO_589_MONOMER | -
NAD-dependent threonine 4-phosphate dehydrogenase | 2 H(+) + NADH(2-) + (2S)-2-amino-3-oxo-4-(phosphonatooxy)butanoate ⇌ 4-(phosphonooxy)-L-threonine + NAD(+) | intracellular | 1.1.1.262 | - | -

Subsystem: Vitamin B6 metabolism